Organism: Acinetobacter johnsonii SH046
Category: Metabolite Pathway / Metabolic
Propagated by homology from SMP0000984

## Description
Threhalose biosynthesis begins with an Alpha-D-glucose-1-phosphate interacting with an ATP through a glucose-1-phosphate adenylyltransferase resulting in the release of a pyrophosphate and an ADP-glucose. The latter compound interacts in a reversible reaction with an amylose through a glycogen synthase resulting in the release of an ADP and an amylose. Amylose then interacts in a reversible reaction with 1,4-α-glucan branching enzyme resulting in a glycogen Glycogen can also be produced by a reversible reaction with Amylose through a maltodextrin phosphorylase, releasing a phosphate and a glycogen. Glycogen is then transformed into trehalose through a glycogen debranching enzyme. Alpha Alpha Trehalose can be degraded by reacting with with a water molecule through a cytoplasmic trehalase resulting in the release of a Beta-D-glucose and an Alpha-D-glucose.phosphorylated resulting in a Beta-D-glucose 6-phosphate. This compound is phosphorylated and can then join glycolysis Alpha Alpha Trehalose can be degraded in the periplasmic space by reacting with with a water molecule through a periplasmic trehalase resulting in the release of a Beta-D-glucose and an Alpha-D-glucose. The beta-D-glucose can be transported into the cytosol through a PTS permease where it is phosphorylated resulting in a Beta-D-glucose 6-phosphate. This compound can then join glycolysis

## Reactions among these elements
1. α-D-Glucose <=> β-D-Glucose

## Compounds and other labels in the diagram
Adenosine diphosphate; Adenosine triphosphate; ADP-glucose; Amylose; Fructose 1,6-bisphosphate; Glycogen; Hydrogen Ion; Magnesium; Phosphate; Protein; Pyridoxal 5'-phosphate; Pyrophosphate; Water; α,α-trehalose; α-D-Glucose; α-D-glucose-1-phosphate; β-D-Glucose; β-D-Glucose 6-phosphate

Pathway: Secondary Metabolites: Trehalose Biosynthesis and Metabolism (SMP0449728, PW466809)